Phosphatidylethanolamine biosynthesis in Savagea serpentis

Class: Phospholipid metabolism. Proteins placed by automatic annotation (unreviewed entries).

Other members. Genes: IRY55_09855 (A0A8J7KCM1)
